EMBL GEMs Caballeronia zhejiangensis OP 1: Glutamate metabolism
Organism: Caballeronia zhejiangensis OP 1
7 reactions and 8 genes.
The model file names no subsystems; reactions are grouped by the subsystem or pathway that their identifiers have in BiGG, VMH, KEGG or MetaCyc, so a group may be only a fragment of its pathway.

- L-Glutamine + H2O -> L-Glutamate + Ammonium in the periplasm. Glutaminase (EC 6.3.5.5), encoded by WP_075583626.1.
- ATP + L-Glutamate + Ammonium -> ADP + L-Glutamine + H+ + Phosphate in the cytosol. Glutamine synthetase (EC 6.3.1.2), encoded by glnA or LDZ23_RS19495 or WP_033536308.1.
- L-Glutamine + H2O -> L-Glutamate + Ammonium in the cytosol. Glutaminase (EC 6.3.5.5), encoded by WP_075583626.1.
- L-Glutamate + H2O + Nicotinamide adenine dinucleotide -> 2-Oxoglutarate + H+ + Nicotinamide adenine dinucleotide - reduced + Ammonium in the cytosol. Glutamate dehydrogenase  NAD (EC 1.4.1.4), encoded by LDZ23_RS01490 or WP_008353658.1.
- L-Glutamate + H2O + Nicotinamide adenine dinucleotide phosphate <-> 2-Oxoglutarate + H+ + Nicotinamide adenine dinucleotide phosphate - reduced + Ammonium in the cytosol. Glutamate dehydrogenase (NADP) (EC 1.4.1.4), encoded by LDZ23_RS01490.
- 2-Oxoglutarate + L-Glutamine + H+ + Nicotinamide adenine dinucleotide - reduced -> 2 L-Glutamate + Nicotinamide adenine dinucleotide in the cytosol. Glutamate synthase  NADH2 (EC 1.4.1.14), encoded by LDZ23_RS12605.
- 2-Oxoglutarate + L-Glutamine + H+ + Nicotinamide adenine dinucleotide phosphate - reduced -> 2 L-Glutamate + Nicotinamide adenine dinucleotide phosphate in the cytosol. Glutamate synthase (NADPH) (EC 1.4.1.13), encoded by LDZ23_RS12610 and LDZ23_RS12605.

Genes: glnA, LDZ23_RS19495, WP_033536308.1, LDZ23_RS01490, WP_008353658.1, WP_075583626.1, LDZ23_RS12605, LDZ23_RS12610